Pentose phosphate pathway in Pontibacter qinzhouensis

Class: Carbohydrate degradation. Proteins placed by automatic annotation (unreviewed entries).

Sub-pathway: D-glyceraldehyde 3-phosphate and beta-D-fructose 6-phosphate from D-ribose 5-phosphate and D-xylulose 5-phosphate (non-oxidative stage)
Step 2 of 3: transaldolase (EC 2.2.1.2). Genes: fsa (FVR03_09370, A0A5C8K6V4)
  D-sedoheptulose 7-phosphate + D-glyceraldehyde 3-phosphate = D-erythrose 4-phosphate + beta-D-fructose 6-phosphate [RHEA:17053]
